Tricarboxylic acid cycle in Pedobacter ginsenosidimutans

Class: Carbohydrate metabolism. Proteins placed by automatic annotation (unreviewed entries).

Sub-pathway: (S)-malate from fumarate
Step 1 of 1: fumarate hydratase (EC 4.2.1.2). Genes: fumC (ASU31_05510, A0A0T5VUY8)
  (S)-malate = fumarate + H2O [RHEA:12460]

Sub-pathway: oxaloacetate from (S)-malate (quinone route)
Step 1 of 1: malate dehydrogenase (quinone) (EC 1.1.5.4). Genes: mqo (ASU31_25100, A0A0T5VHM2), mqo (ASU31_10095, A0A0T5VS75)
  (S)-malate + a quinone = a quinol + oxaloacetate [RHEA:46012]

Sub-pathway: isocitrate from oxaloacetate
Step 1 of 2: citrate synthase (unknown stereospecificity) (EC 2.3.3.16); citrate (Si)-synthase (EC 2.3.3.1). Genes: gltA (ASU31_21810, A0A0T5VJL6)
  oxaloacetate + acetyl-CoA + H2O = citrate + CoA + H(+) [RHEA:16845]
Step 2 of 2: aconitate hydratase (EC 4.2.1.3). Genes: ASU31_09435 (A0A0T5VR83)
  citrate = D-threo-isocitrate [RHEA:10336]

Sub-pathway: succinate from succinyl-CoA (ligase route)
Step 1 of 1: succinate--CoA ligase (ADP-forming) (EC 6.2.1.5); succinate--CoA ligase (GDP-forming) (EC 6.2.1.4). Genes: sucC (ASU31_13885, A0A0T5VNM4), sucD (ASU31_08490, A0A0T5VQQ0)
  succinate + ATP + CoA = succinyl-CoA + ADP + phosphate [RHEA:17661]
  GTP + succinate + CoA = succinyl-CoA + GDP + phosphate [RHEA:22120]
